L-histidine biosynthesis in Gordonia polyisoprenivorans VH2

Class: Amino-acid biosynthesis. Proteins placed by automatic annotation (unreviewed entries).

Sub-pathway: L-histidine from 5-phospho-alpha-D-ribose 1-diphosphate
Step 1 of 9: ATP phosphoribosyltransferase (EC 2.4.2.17). Genes: hisG (GPOL_c23870, H6N2J1)
  1-(5-phospho-beta-D-ribosyl)-ATP + diphosphate = 5-phospho-alpha-D-ribose 1-diphosphate + ATP [RHEA:18473]
Step 2 of 9: phosphoribosyl-ATP diphosphatase (EC 3.6.1.31). Genes: hisE (GPOL_c23860, H6N2J0)
  1-(5-phospho-beta-D-ribosyl)-ATP + H2O = 1-(5-phospho-beta-D-ribosyl)-5'-AMP + diphosphate + H(+) [RHEA:22828]
Step 3 of 9: phosphoribosyl-AMP cyclohydrolase (EC 3.5.4.19); phosphoribosyl-ATP diphosphatase (EC 3.6.1.31). Genes: hisI (GPOL_c27100, H6MRS5)
  1-(5-phospho-beta-D-ribosyl)-5'-AMP + H2O = 1-(5-phospho-beta-D-ribosyl)-5-[(5-phospho-beta-D-ribosylamino)methylideneamino]imidazole-4-carboxamide [RHEA:20049]
  1-(5-phospho-beta-D-ribosyl)-ATP + H2O = 1-(5-phospho-beta-D-ribosyl)-5'-AMP + diphosphate + H(+) [RHEA:22828]
Step 4 of 9: 1-(5-phosphoribosyl)-5-[(5-phosphoribosylamino)methylideneamino]imidazole-4-carboxamide isomerase (EC 5.3.1.16). Genes: hisA (GPOL_c27130, H6MRS8)
  1-(5-phospho-beta-D-ribosyl)-5-[(5-phospho-beta-D-ribosylamino)methylideneamino]imidazole-4-carboxamide = 5-[(5-phospho-1-deoxy-D-ribulos-1-ylimino)methylamino]-1-(5-phospho-beta-D-ribosyl)imidazole-4-carboxamide [RHEA:15469]
Step 5 of 9: imidazole glycerol-phosphate synthase (EC 4.3.2.10). Genes: hisF (GPOL_c27110, H6MRS6)
  5-[(5-phospho-1-deoxy-D-ribulos-1-ylimino)methylamino]-1-(5-phospho-beta-D-ribosyl)imidazole-4-carboxamide + L-glutamine = D-erythro-1-(imidazol-4-yl)glycerol 3-phosphate + 5-amino-1-(5-phospho-beta-D-ribosyl)imidazole-4-carboxamide + L-glutamate + H(+) [RHEA:24793]
Step 5 of 9: imidazole glycerol-phosphate synthase (EC 4.3.2.10); glutaminase (EC 3.5.1.2). Genes: hisH (GPOL_c27150, H6MRT0)
  5-[(5-phospho-1-deoxy-D-ribulos-1-ylimino)methylamino]-1-(5-phospho-beta-D-ribosyl)imidazole-4-carboxamide + L-glutamine = D-erythro-1-(imidazol-4-yl)glycerol 3-phosphate + 5-amino-1-(5-phospho-beta-D-ribosyl)imidazole-4-carboxamide + L-glutamate + H(+) [RHEA:24793]
  L-glutamine + H2O = L-glutamate + NH4(+) [RHEA:15889]
Step 6 of 9: imidazoleglycerol-phosphate dehydratase (EC 4.2.1.19). Genes: hisB (GPOL_c27160, H6MRT1)
  D-erythro-1-(imidazol-4-yl)glycerol 3-phosphate = 3-(imidazol-4-yl)-2-oxopropyl phosphate + H2O [RHEA:11040]
Step 7 of 9: histidinol-phosphate transaminase (EC 2.6.1.9). Genes: hisC1 (GPOL_c27170, H6MRT2)
  L-histidinol phosphate + 2-oxoglutarate = 3-(imidazol-4-yl)-2-oxopropyl phosphate + L-glutamate [RHEA:23744]
Step 8 of 9: histidinol-phosphatase (EC 3.1.3.15). Genes: GPOL_c33090 (H6MY96)
  L-histidinol phosphate + H2O = L-histidinol + phosphate [RHEA:14465]
Step 9 of 9: histidinol dehydrogenase (EC 1.1.1.23). Genes: hisD (GPOL_c27180, H6MRT3)
  L-histidinol + 2 NAD(+) + H2O = L-histidine + 2 NADH + 3 H(+) [RHEA:20641]
